One subsystem of AGORA2 Veillonella sp 3 1 44, a genome-scale metabolic model of Veillonella sp 3 1 44, version 2.01: 246 reactions.

1. 4-Amino-5-hydroxymethyl-2-methylpyrimidine diffusion extracellular to periplasm
   4-Amino-5-hydroxymethyl-2-methylpyrimidine [extracellular space] <-> 4-Amino-5-hydroxymethyl-2-methylpyrimidine [periplasm]

2. Hydroxymethylpyrimidine transport via proton symporter, periplasmatic
   4-Amino-5-hydroxymethyl-2-methylpyrimidine [periplasm] + proton [periplasm] -> 4-Amino-5-hydroxymethyl-2-methylpyrimidine [cytosol] + proton [cytosol]

3. 7-Aminoclonazepam diffusion extracellular to periplasm
   7-Aminoclonazepam [extracellular space] <-> 7-Aminoclonazepam [periplasm]

4. 7-Aminoclonazepam transport, reversible, hypothetical reaction, periplasmatic
   7-Aminoclonazepam [periplasm] <-> 7-Aminoclonazepam [cytosol]

5. acetate diffusion extracellular to periplasm
   Acetate [extracellular space] <-> Acetate [periplasm]

6. acetate transporter, periplasmatic
   Acetate [periplasm] <-> Acetate [cytosol]

7. Adenosylcobalamin diffusion extracellular to periplasm
   Adenosylcobalamin [extracellular space] <-> Adenosylcobalamin [periplasm]

8. Adenosylcobalamin transport via ABC system, periplasmatic
   Adenosylcobalamin [periplasm] + ATP [cytosol] + Water [cytosol] -> Adenosylcobalamin [cytosol] + ADP [cytosol] + proton [cytosol] + hydrogenphosphate [cytosol]

9. 2-Oxoglutarate diffusion extracellular to periplasm
   2-Oxoglutarate [extracellular space] <-> 2-Oxoglutarate [periplasm]

10. 2-oxoglutarate reversible transport via symport, periplasmatic
   2-Oxoglutarate [periplasm] + proton [periplasm] <-> 2-Oxoglutarate [cytosol] + proton [cytosol]

11. L-alanyl-L-aspartate diffusion extracellular to periplasm
   L-alanyl-L-aspartate [extracellular space] <-> L-alanyl-L-aspartate [periplasm]

12. L-alanyl-L-aspartate transport via ABC system, periplasmatic
   L-alanyl-L-aspartate [periplasm] + ATP [cytosol] + Water [cytosol] -> ADP [cytosol] + L-alanyl-L-aspartate [cytosol] + proton [cytosol] + hydrogenphosphate [cytosol]

13. L-alanyl-L-glutamine diffusion extracellular to periplasm
   L-alanyl-L-glutamine [extracellular space] <-> L-alanyl-L-glutamine [periplasm]

14. L-alanyl-L-glutamine transport via ABC system, periplasmatic
   L-alanyl-L-glutamine [periplasm] + ATP [cytosol] + Water [cytosol] -> ADP [cytosol] + L-alanyl-L-glutamine [cytosol] + proton [cytosol] + hydrogenphosphate [cytosol]

15. L-alanyl-L-glutamate diffusion extracellular to periplasm
   L-alanyl-L-glutamate [extracellular space] <-> L-alanyl-L-glutamate [periplasm]

16. L-alanyl-L-glutamate transport via ABC system, periplasmatic
   L-alanyl-L-glutamate [periplasm] + ATP [cytosol] + Water [cytosol] -> ADP [cytosol] + L-alanyl-L-glutamate [cytosol] + proton [cytosol] + hydrogenphosphate [cytosol]

17. L-alanylglycine diffusion extracellular to periplasm
   L-alanylglycine [extracellular space] <-> L-alanylglycine [periplasm]

18. L-alanylglycine transport via ABC system, periplasmatic
   L-alanylglycine [periplasm] + ATP [cytosol] + Water [cytosol] -> ADP [cytosol] + L-alanylglycine [cytosol] + proton [cytosol] + hydrogenphosphate [cytosol]

19. L-alanyl-L-histidine diffusion extracellular to periplasm
   L-alanyl-L-histidine [extracellular space] <-> L-alanyl-L-histidine [periplasm]

20. L-alanyl-L-histidine transport via ABC system, periplasmatic
   L-alanyl-L-histidine [periplasm] + ATP [cytosol] + Water [cytosol] -> ADP [cytosol] + L-alanyl-L-histidine [cytosol] + proton [cytosol] + hydrogenphosphate [cytosol]

21. L-alanyl-L-leucine diffusion extracellular to periplasm
   L-alanyl-L-leucine [extracellular space] <-> L-alanyl-L-leucine [periplasm]

22. L-alanyl-L-leucine transport via ABC system, periplasmatic
   L-alanyl-L-leucine [periplasm] + ATP [cytosol] + Water [cytosol] -> ADP [cytosol] + L-alanyl-L-leucine [cytosol] + proton [cytosol] + hydrogenphosphate [cytosol]

23. L-alanyl-L-threonine diffusion extracellular to periplasm
   L-alanyl-L-threonine [extracellular space] <-> L-alanyl-L-threonine [periplasm]

24. L-alanyl-L-threonine transport via ABC system, periplasmatic
   L-alanyl-L-threonine [periplasm] + ATP [cytosol] + Water [cytosol] -> ADP [cytosol] + L-alanyl-L-threonine [cytosol] + proton [cytosol] + hydrogenphosphate [cytosol]

25. D-alanine diffusion extracellular to periplasm
   D-alanine [extracellular space] <-> D-alanine [periplasm]

26. D-Alanine Transport via Proton Symport, periplasmatic
   D-alanine [periplasm] + proton [periplasm] <-> D-alanine [cytosol] + proton [cytosol]

27. L-alanine diffusion extracellular to periplasm
   L-alanine [extracellular space] <-> L-alanine [periplasm]

28. Transport of Alanine via Pat4, periplasmatic
   L-alanine [periplasm] <-> L-alanine [cytosol]

29. 7-Amino Nitrozepam diffusion extracellular to periplasm
   7-Amino Nitrozepam [extracellular space] <-> 7-Amino Nitrozepam [periplasm]

30. 7-Amino Nitrozepam transport, reversible, hypothetical reaction, periplasmatic
   7-Amino Nitrozepam [periplasm] <-> 7-Amino Nitrozepam [cytosol]

31. L-asparagine diffusion extracellular to periplasm
   L-asparagine [extracellular space] <-> L-asparagine [periplasm]

32. L-asparagine reversible transport via proton symport, periplasmatic
   L-asparagine [periplasm] + proton [periplasm] <-> L-asparagine [cytosol] + proton [cytosol]

33. L-aspartate diffusion extracellular to periplasm
   L-aspartate [extracellular space] <-> L-aspartate [periplasm]

34. L-aspartate reversible transport via proton symport, periplasmatic
   L-aspartate [periplasm] + proton [periplasm] <-> L-aspartate [cytosol] + proton [cytosol]

35. Biotin diffusion extracellular to periplasm
   Biotin [extracellular space] <-> Biotin [periplasm]

36. Biotin transport via ABC system, periplasmatic
   ATP [cytosol] + Biotin [periplasm] + Water [cytosol] -> ADP [cytosol] + Biotin [cytosol] + proton [cytosol] + hydrogenphosphate [cytosol]

37. butanesulfonate diffusion extracellular to periplasm
   butanesulfonate [extracellular space] <-> butanesulfonate [periplasm]

38. butanesulfonate transport via ABC system, periplasmatic
   ATP [cytosol] + butanesulfonate [periplasm] + Water [cytosol] -> ADP [cytosol] + butanesulfonate [cytosol] + proton [cytosol] + hydrogenphosphate [cytosol]

39. Benzamide transport via proton symport, periplasm
   Benzamide [periplasm] + proton [periplasm] <-> Benzamide [cytosol] + proton [cytosol]

40. beta-glucuronidase reaction product export Benzoate, periplasmatic
   benzoate [cytosol] -> benzoate [periplasm]

41. benzoate diffusion extracellular to periplasm
   benzoate [extracellular space] <-> benzoate [periplasm]

42. calcium(2+) diffusion extracellular to periplasm, EC 3.6.3.8
   calcium(2+) [extracellular space] <-> calcium(2+) [periplasm]

43. calcium transport via ABC system, periplasmatic, EC 3.6.3, 3.6.3.8
   ATP [cytosol] + calcium(2+) [periplasm] + Water [cytosol] -> ADP [cytosol] + calcium(2+) [cytosol] + proton [cytosol] + hydrogenphosphate [cytosol]

44. Cob(I)alamin diffusion extracellular to periplasm
   Cob(I)alamin [extracellular space] <-> Cob(I)alamin [periplasm]

45. Cob(1)alamin transport via ABC system, periplasmatic, EC 3.6.3.33
   ATP [cytosol] + Cob(I)alamin [periplasm] + Water [cytosol] -> ADP [cytosol] + Cob(I)alamin [cytosol] + proton [cytosol] + hydrogenphosphate [cytosol]

46. Cob(II)alamin diffusion extracellular to periplasm
   Cob(II)alamin [extracellular space] <-> Cob(II)alamin [periplasm]

47. Cob(II)alamin transport via ABC system, periplasmatic
   ATP [cytosol] + Cob(II)alamin [periplasm] + Water [cytosol] -> ADP [cytosol] + Cob(II)alamin [cytosol] + proton [cytosol] + hydrogenphosphate [cytosol]

48. cadmium transport out via ABC system, periplasmatic
   ATP [cytosol] + Cadmium [cytosol] + Water [cytosol] -> ADP [cytosol] + Cadmium [periplasm] + proton [cytosol] + hydrogenphosphate [cytosol]

49. Cadmium diffusion extracellular to periplasm
   Cadmium [extracellular space] <-> Cadmium [periplasm]

50. L-cysteinylglycine diffusion extracellular to periplasm
   L-cysteinylglycine [extracellular space] <-> L-cysteinylglycine [periplasm]

51. L-cysteinylglycine transport via ABC system, periplasmatic
   ATP [cytosol] + L-cysteinylglycine [periplasm] + Water [cytosol] -> ADP [cytosol] + L-cysteinylglycine [cytosol] + proton [cytosol] + hydrogenphosphate [cytosol]

52. Chloramphenicol diffusion extracellular to periplasm
   Chloramphenicol [extracellular space] <-> Chloramphenicol [periplasm]

53. Chloramphenicol transport, reversible, hypothetical reaction, periplasmatic
   Chloramphenicol [periplasm] <-> Chloramphenicol [cytosol]

54. Choline diffusion extracellular to periplasm
   Choline [extracellular space] <-> Choline [periplasm]

55. choline transport via proton symport, reversible, periplasmatic
   Choline [periplasm] + proton [periplasm] <-> Choline [cytosol] + proton [cytosol]

56. Citrate diffusion extracellular to periplasm
   Citrate [extracellular space] <-> Citrate [periplasm]

57. iron (III) dicitrate transport via ABC system, periplasmatic
   ATP [cytosol] + 2 Citrate [periplasm] + Fe3+ [periplasm] + Water [cytosol] -> ADP [cytosol] + 2 Citrate [cytosol] + Fe3+ [cytosol] + proton [cytosol] + hydrogenphosphate [cytosol]

58. Chloride diffusion extracellular to periplasm
   Chloride [extracellular space] <-> Chloride [periplasm]

59. Major Facilitator(MFS) TCDB:2.A.1.14.6, periplasmatic
   Chloride [periplasm] <-> Chloride [cytosol]

60. carbon dioxide diffusion extracellular to periplasm
   Carbon dioxide [extracellular space] <-> Carbon dioxide [periplasm]

61. CO2 Transporter via Diffusion, periplasmatic
   Carbon dioxide [periplasm] <-> Carbon dioxide [cytosol]

62. Co2+ diffusion extracellular to periplasm
   Co2+ [extracellular space] <-> Co2+ [periplasm]

63. cobalt transport in/out via permease (no H+), periplasmatic
   Co2+ [cytosol] <-> Co2+ [periplasm]

64. Cu2+ diffusion extracellular to periplasm
   Cu2+ [extracellular space] <-> Cu2+ [periplasm]

65. Copper transport via ABC system, periplasmatic
   ATP [cytosol] + Cu2+ [periplasm] + Water [cytosol] -> ADP [cytosol] + Cu2+ [cytosol] + proton [cytosol] + hydrogenphosphate [cytosol]

66. Copper export via ATPase, periplasmatic
   ATP [cytosol] + Cu2+ [cytosol] + Water [cytosol] -> ADP [cytosol] + Cu2+ [periplasm] + proton [cytosol] + hydrogenphosphate [cytosol]

67. Clonazepam diffusion extracellular to periplasm
   Clonazepam [extracellular space] <-> Clonazepam [periplasm]

68. Clonazepam transport, reversible, hypothetical reaction, periplasmatic
   Clonazepam [periplasm] <-> Clonazepam [cytosol]

69. Gemcitabine diffusion extracellular to periplasm
   Gemcitabine [extracellular space] <-> Gemcitabine [periplasm]

70. Gemcitabine (2,2-difluorodeoxycytidine) Purine nucleoside ABC transporter, periplasmatic
   ATP [cytosol] + Gemcitabine [periplasm] + Water [cytosol] -> ADP [cytosol] + Gemcitabine [cytosol] + proton [cytosol] + hydrogenphosphate [cytosol]

71. 2,2-Difluorodeoxyuridine export, periplasmatic
   2,2-Difluorodeoxyuridine [cytosol] -> 2,2-Difluorodeoxyuridine [periplasm]

72. 2,2-Difluorodeoxyuridine diffusion extracellular to periplasm
   2,2-Difluorodeoxyuridine [extracellular space] <-> 2,2-Difluorodeoxyuridine [periplasm]

73. 2-deoxy-D-ribose diffusion extracellular to periplasm
   2-deoxy-D-ribose [extracellular space] <-> 2-deoxy-D-ribose [periplasm]

74. Deoxyribose transport via ABC system, periplasmatic
   ATP [cytosol] + 2-deoxy-D-ribose [periplasm] + Water [cytosol] -> ADP [cytosol] + 2-deoxy-D-ribose [cytosol] + proton [cytosol] + hydrogenphosphate [cytosol]

75. ethanesulfonate diffusion extracellular to periplasm
   ethanesulfonate [extracellular space] <-> ethanesulfonate [periplasm]

76. ethanesulfonate transport via ABC system, periplasmatic
   ATP [cytosol] + ethanesulfonate [periplasm] + Water [cytosol] -> ADP [cytosol] + ethanesulfonate [cytosol] + proton [cytosol] + hydrogenphosphate [cytosol]

77. Fe2+ diffusion extracellular to periplasm
   Fe2+ [extracellular space] <-> Fe2+ [periplasm]

78. iron (II) transport via ABC system, periplasmatic
   ATP [cytosol] + Fe2+ [periplasm] + Water [cytosol] -> ADP [cytosol] + Fe2+ [cytosol] + proton [cytosol] + hydrogenphosphate [cytosol]

79. Fe3+ diffusion extracellular to periplasm
   Fe3+ [extracellular space] <-> Fe3+ [periplasm]

80. iron (III) transport via ABC system, periplasmatic, EC 3.6.3.30
   ATP [cytosol] + Fe3+ [periplasm] + Water [cytosol] -> ADP [cytosol] + Fe3+ [cytosol] + proton [cytosol] + hydrogenphosphate [cytosol]

81. Folate Transport by ABCa11, periplasmatic
   ATP [cytosol] + Folate [cytosol] + Water [cytosol] -> ADP [cytosol] + Folate [periplasm] + proton [cytosol] + hydrogenphosphate [cytosol]

82. Folate diffusion extracellular to periplasm
   Folate [extracellular space] <-> Folate [periplasm]

83. Formate diffusion extracellular to periplasm
   Formate [extracellular space] <-> Formate [periplasm]

84. formate transport via diffusion, periplasmatic
   Formate [periplasm] <-> Formate [cytosol]

85. D-Fructose diffusion extracellular to periplasm
   D-Fructose [extracellular space] <-> D-Fructose [periplasm]

86. D-fructose transport via PEP:Pyr PTS, periplasmatic
   D-Fructose [periplasm] + Phosphoenolpyruvate [cytosol] -> D-Fructose 1-phosphate [cytosol] + Pyruvate [cytosol]

87. Transport of Pyruvate Reversible via Proton Symport, periplasmatic
   proton [periplasm] + Pyruvate [periplasm] <-> proton [cytosol] + Pyruvate [cytosol]

88. Fumarate diffusion extracellular to periplasm
   Fumarate [extracellular space] <-> Fumarate [periplasm]

89. fumarate reversible transport via symport, periplasmatic
   Fumarate [periplasm] + proton [periplasm] <-> Fumarate [cytosol] + proton [cytosol]

90. L-glutamine diffusion extracellular to periplasm
   L-glutamine [extracellular space] <-> L-glutamine [periplasm]

91. L-glutamate diffusion extracellular to periplasm
   L-glutamate [extracellular space] <-> L-glutamate [periplasm]

92. L-glutamate transport via proton symport, reversible, periplasmatic
   L-glutamate [periplasm] + proton [periplasm] <-> L-glutamate [cytosol] + proton [cytosol]

93. Major Facilitator (Mfs) Tcdb:2.A.18.6.3, periplasmatic
   L-glutamate [periplasm] + Sodium [periplasm] -> L-glutamate [cytosol] + Sodium [cytosol]

94. Glycyl-L-asparagine diffusion extracellular to periplasm
   Glycyl-L-asparagine [extracellular space] <-> Glycyl-L-asparagine [periplasm]

95. Glycyl-L-asparagine transport via ABC system, periplasmatic
   ATP [cytosol] + Glycyl-L-asparagine [periplasm] + Water [cytosol] -> ADP [cytosol] + Glycyl-L-asparagine [cytosol] + proton [cytosol] + hydrogenphosphate [cytosol]

96. Glycyl-L-aspartate diffusion extracellular to periplasm
   Glycyl-L-aspartate [extracellular space] <-> Glycyl-L-aspartate [periplasm]

97. Glycyl-L-aspartate transport via ABC system, periplasmatic
   ATP [cytosol] + Glycyl-L-aspartate [periplasm] + Water [cytosol] -> ADP [cytosol] + Glycyl-L-aspartate [cytosol] + proton [cytosol] + hydrogenphosphate [cytosol]

98. Glycerol 3-phosphate diffusion extracellular to periplasm
   Glycerol 3-phosphate [extracellular space] <-> Glycerol 3-phosphate [periplasm]

99. glycerol-3-phosphate transport in via proton symport, periplasmatic
   Glycerol 3-phosphate [periplasm] + proton [periplasm] <-> Glycerol 3-phosphate [cytosol] + proton [cytosol]

100. Gly-Cys diffusion extracellular to periplasm
   Gly-Cys [extracellular space] <-> Gly-Cys [periplasm]

101. Gly-Cys ABC transporter, periplasmatic
   ATP [cytosol] + Gly-Cys [periplasm] + Water [cytosol] -> ADP [cytosol] + Gly-Cys [cytosol] + proton [cytosol] + hydrogenphosphate [cytosol]

102. Glycyl-L-glutamine diffusion extracellular to periplasm
   Glycyl-L-glutamine [extracellular space] <-> Glycyl-L-glutamine [periplasm]

103. Glycyl-L-glutamine transport via ABC system, periplasmatic
   ATP [cytosol] + Glycyl-L-glutamine [periplasm] + Water [cytosol] -> ADP [cytosol] + Glycyl-L-glutamine [cytosol] + proton [cytosol] + hydrogenphosphate [cytosol]

104. Glycyl-L-glutamate diffusion extracellular to periplasm
   Glycyl-L-glutamate [extracellular space] <-> Glycyl-L-glutamate [periplasm]

105. Glycyl-L-glutamate transport via ABC system, periplasmatic
   ATP [cytosol] + Glycyl-L-glutamate [periplasm] + Water [cytosol] -> ADP [cytosol] + Glycyl-L-glutamate [cytosol] + proton [cytosol] + hydrogenphosphate [cytosol]

106. Glycylleucine diffusion extracellular to periplasm
   Glycylleucine [extracellular space] <-> Glycylleucine [periplasm]

107. Transport of Glycylleucine by the Apical Pept1 Amino Acid Transporters, periplasmatic
   Glycylleucine [periplasm] + proton [periplasm] -> Glycylleucine [cytosol] + proton [cytosol]

108. Glycyl-L-methionine diffusion extracellular to periplasm
   Glycyl-L-methionine [extracellular space] <-> Glycyl-L-methionine [periplasm]

109. Glycyl-L-methionine transport via ABC system, periplasmatic
   ATP [cytosol] + Glycyl-L-methionine [periplasm] + Water [cytosol] -> ADP [cytosol] + Glycyl-L-methionine [cytosol] + proton [cytosol] + hydrogenphosphate [cytosol]

110. Glycylphenylalanine diffusion extracellular to periplasm
   Glycylphenylalanine [extracellular space] <-> Glycylphenylalanine [periplasm]

111. Glycyl-L-phenylalanine transport via ABC system, periplasmatic
   ATP [cytosol] + Glycylphenylalanine [periplasm] + Water [cytosol] -> ADP [cytosol] + Glycylphenylalanine [cytosol] + proton [cytosol] + hydrogenphosphate [cytosol]

112. Glycylproline diffusion extracellular to periplasm
   Glycylproline [extracellular space] <-> Glycylproline [periplasm]

113. Glycyl-L-proline transport via ABC system, periplasmatic
   ATP [cytosol] + Glycylproline [periplasm] + Water [cytosol] -> ADP [cytosol] + Glycylproline [cytosol] + proton [cytosol] + hydrogenphosphate [cytosol]

114. Glycyl-L-tyrosine diffusion extracellular to periplasm
   Glycyl-L-tyrosine [extracellular space] <-> Glycyl-L-tyrosine [periplasm]

115. Glycyl-L-tyrosine transport via ABC system, periplasmatic
   ATP [cytosol] + Glycyl-L-tyrosine [periplasm] + Water [cytosol] -> ADP [cytosol] + Glycyl-L-tyrosine [cytosol] + proton [cytosol] + hydrogenphosphate [cytosol]

116. Glycine diffusion extracellular to periplasm
   Glycine [extracellular space] <-> Glycine [periplasm]

117. Glycine Reversible Transport via Proton Symport, periplasmatic
   Glycine [periplasm] + proton [periplasm] <-> Glycine [cytosol] + proton [cytosol]

118. Water diffusion extracellular to periplasm
   Water [extracellular space] <-> Water [periplasm]

119. H2O Transport via Diffusion, periplasmatic
   Water [periplasm] <-> Water [cytosol]

120. Hydrogen sulfide diffusion extracellular to periplasm
   Hydrogen sulfide [extracellular space] <-> Hydrogen sulfide [periplasm]

121. h2s transport (diffusion), periplasmatic
   Hydrogen sulfide [periplasm] <-> Hydrogen sulfide [cytosol]

122. hydrogen transport, periplasmatic
   Hydrogen [cytosol] <-> Hydrogen [periplasm]

123. Hydrogen diffusion extracellular to periplasm
   Hydrogen [extracellular space] <-> Hydrogen [periplasm]

124. hexanesulfonate diffusion extracellular to periplasm
   hexanesulfonate [extracellular space] <-> hexanesulfonate [periplasm]

125. hexanesulfonate transport via ABC system, periplasmatic
   ATP [cytosol] + Water [cytosol] + hexanesulfonate [periplasm] -> ADP [cytosol] + proton [cytosol] + hexanesulfonate [cytosol] + hydrogenphosphate [cytosol]

126. Mercury (Hg+2) ABC transporter, periplasmatic
   ATP [cytosol] + Water [cytosol] + Hg2+ [cytosol] -> ADP [cytosol] + proton [cytosol] + Hg2+ [periplasm] + hydrogenphosphate [cytosol]

127. Hg2+ diffusion extracellular to periplasm
   Hg2+ [extracellular space] <-> Hg2+ [periplasm]

128. Hypoxanthine diffusion extracellular to periplasm
   Hypoxanthine [extracellular space] <-> Hypoxanthine [periplasm]

129. Hypoxanthine Transport, periplasmatic
   Hypoxanthine [periplasm] <-> Hypoxanthine [cytosol]

130. proton diffusion extracellular to periplasm
   proton [extracellular space] <-> proton [periplasm]

131. L-isoleucine diffusion extracellular to periplasm
   L-isoleucine [extracellular space] <-> L-isoleucine [periplasm]

132. L-isoleucine transport via ABC system, periplasmatic
   ATP [cytosol] + Water [cytosol] + L-isoleucine [periplasm] -> ADP [cytosol] + proton [cytosol] + L-isoleucine [cytosol] + hydrogenphosphate [cytosol]

133. L-isoleucine reversible transport via proton symport, periplasmatic
   proton [periplasm] + L-isoleucine [periplasm] <-> proton [cytosol] + L-isoleucine [cytosol]

134. Transport of L-Isoleucine  via Sodium Symport, periplasmatic
   L-isoleucine [periplasm] + Sodium [periplasm] -> L-isoleucine [cytosol] + Sodium [cytosol]

135. Isethionic acid diffusion extracellular to periplasm
   Isethionic acid [extracellular space] <-> Isethionic acid [periplasm]

136. isethionate transport via ABC system, periplasmatic
   ATP [cytosol] + Water [cytosol] + Isethionic acid [periplasm] -> ADP [cytosol] + proton [cytosol] + Isethionic acid [cytosol] + hydrogenphosphate [cytosol]

137. potassium diffusion extracellular to periplasm
   potassium [extracellular space] <-> potassium [periplasm]

138. potassium transport via uniport reversible (facilitated diffusion), periplasmatic
   potassium [periplasm] <-> potassium [cytosol]

139. potassium proton antiporter irreversible, periplasmatic
   proton [periplasm] + potassium [cytosol] -> proton [cytosol] + potassium [periplasm]

140. D-lactate diffusion extracellular to periplasm
   D-lactate [extracellular space] <-> D-lactate [periplasm]

141. D-Lactate Transport via Proton Symport, periplasmatic
   proton [periplasm] + D-lactate [periplasm] <-> proton [cytosol] + D-lactate [cytosol]

142. L-lactate diffusion extracellular to periplasm
   L-lactate [extracellular space] <-> L-lactate [periplasm]

143. L-Lactate Reversible Transport via Proton Symport, periplasmatic
   proton [periplasm] + L-lactate [periplasm] <-> proton [cytosol] + L-lactate [cytosol]

144. L-cysteate(1-) diffusion extracellular to periplasm
   L-cysteate(1-) [extracellular space] <-> L-cysteate(1-) [periplasm]

145. L-cysteate transport via ABC system, periplasmatic
   L-cysteate(1-) [periplasm] + ATP [cytosol] + Water [cytosol] -> L-cysteate(1-) [cytosol] + ADP [cytosol] + proton [cytosol] + hydrogenphosphate [cytosol]

146. L-leucine diffusion extracellular to periplasm
   L-leucine [extracellular space] <-> L-leucine [periplasm]

147. L-leucine transport via ABC system, periplasmatic
   ATP [cytosol] + Water [cytosol] + L-leucine [periplasm] -> ADP [cytosol] + proton [cytosol] + L-leucine [cytosol] + hydrogenphosphate [cytosol]

148. L-leucine reversible transport via proton symport, periplasmatic
   proton [periplasm] + L-leucine [periplasm] <-> proton [cytosol] + L-leucine [cytosol]

149. Transport of L-Leucine via Sodium Symport, periplasmatic
   L-leucine [periplasm] + Sodium [periplasm] -> L-leucine [cytosol] + Sodium [cytosol]

150. L-lysine diffusion extracellular to periplasm
   L-lysine [extracellular space] <-> L-lysine [periplasm]

151. (S)-malate(2-) diffusion extracellular to periplasm
   L-malate [extracellular space] <-> L-malate [periplasm]

152. na1[c]/malate symporter, periplasmatic
   L-malate [periplasm] + Sodium [periplasm] <-> L-malate [cytosol] + Sodium [cytosol]

153. L malate transport in via proton symport, periplasmatic
   proton [periplasm] + L-malate [periplasm] -> proton [cytosol] + L-malate [cytosol]

154. L-methionyl-L-alanine diffusion extracellular to periplasm
   L-methionyl-L-alanine [extracellular space] <-> L-methionyl-L-alanine [periplasm]

155. L-methionyl-L-alanine transport via ABC system, periplasmatic
   ATP [cytosol] + Water [cytosol] + L-methionyl-L-alanine [periplasm] -> ADP [cytosol] + proton [cytosol] + L-methionyl-L-alanine [cytosol] + hydrogenphosphate [cytosol]

156. L-methionine-R-sulfoxide diffusion extracellular to periplasm
   L-methionine-R-sulfoxide [extracellular space] <-> L-methionine-R-sulfoxide [periplasm]

157. L-methionine R-oxide transport via ABC system, periplasmatic
   ATP [cytosol] + Water [cytosol] + L-methionine-R-sulfoxide [periplasm] -> ADP [cytosol] + proton [cytosol] + L-methionine-R-sulfoxide [cytosol] + hydrogenphosphate [cytosol]

158. L-Methionine Sulfoxide diffusion extracellular to periplasm
   L-Methionine Sulfoxide [extracellular space] <-> L-Methionine Sulfoxide [periplasm]

159. L-methionine S-oxide transport via ABC system, periplasmatic
   ATP [cytosol] + Water [cytosol] + L-Methionine Sulfoxide [periplasm] -> ADP [cytosol] + proton [cytosol] + L-Methionine Sulfoxide [cytosol] + hydrogenphosphate [cytosol]

160. D-Methionine diffusion extracellular to periplasm
   D-Methionine [extracellular space] <-> D-Methionine [periplasm]

161. D-methionine transport via ABC system, periplasmatic
   ATP [cytosol] + Water [cytosol] + D-Methionine [periplasm] -> ADP [cytosol] + proton [cytosol] + D-Methionine [cytosol] + hydrogenphosphate [cytosol]

162. L-methionine diffusion extracellular to periplasm
   L-methionine [extracellular space] <-> L-methionine [periplasm]

163. L-methionine transport via ABC system, periplasmatic
   ATP [cytosol] + Water [cytosol] + L-methionine [periplasm] -> ADP [cytosol] + proton [cytosol] + L-methionine [cytosol] + hydrogenphosphate [cytosol]

164. magnesium diffusion extracellular to periplasm
   magnesium [extracellular space] <-> magnesium [periplasm]

165. magnesium transport via ABC system, periplasmatic
   ATP [cytosol] + Water [cytosol] + magnesium [periplasm] -> ADP [cytosol] + proton [cytosol] + magnesium [cytosol] + hydrogenphosphate [cytosol]

166. magnesium transport in/out via permease (no H+), periplasmatic
   magnesium [cytosol] <-> magnesium [periplasm]

167. Mn2+ diffusion extracellular to periplasm
   Mn2+ [extracellular space] <-> Mn2+ [periplasm]

168. manganese transport via ABC system, periplasmatic
   ATP [cytosol] + Water [cytosol] + Mn2+ [periplasm] -> ADP [cytosol] + proton [cytosol] + Mn2+ [cytosol] + hydrogenphosphate [cytosol]

169. manganese transport in via proton symport, periplasmatic
   proton [periplasm] + Mn2+ [periplasm] -> proton [cytosol] + Mn2+ [cytosol]

170. 3-(n-Morpholino)Propanesulfonic Acid diffusion extracellular to periplasm
   3-(n-Morpholino)Propanesulfonic Acid [extracellular space] <-> 3-(n-Morpholino)Propanesulfonic Acid [periplasm]

171. MOPS transport via ABC system, periplasmatic
   ATP [cytosol] + Water [cytosol] + 3-(n-Morpholino)Propanesulfonic Acid [periplasm] -> ADP [cytosol] + proton [cytosol] + 3-(n-Morpholino)Propanesulfonic Acid [cytosol] + hydrogenphosphate [cytosol]

172. methanesulfonate diffusion extracellular to periplasm
   methanesulfonate [extracellular space] <-> methanesulfonate [periplasm]

173. methanesulfonate transport via ABC system (periplasm), periplasmatic
   ATP [cytosol] + Water [cytosol] + methanesulfonate [periplasm] -> ADP [cytosol] + proton [cytosol] + methanesulfonate [cytosol] + hydrogenphosphate [cytosol]

174. Nitrous oxide diffusion extracellular to periplasm
   Nitrous oxide [extracellular space] <-> Nitrous oxide [periplasm]

175. Sodium diffusion extracellular to periplasm
   Sodium [extracellular space] <-> Sodium [periplasm]

176. Nicotinate diffusion extracellular to periplasm
   Nicotinate [extracellular space] <-> Nicotinate [periplasm]

177. Nicotinic acid transport in via ABC transporter, periplasmatic
   ATP [cytosol] + Water [cytosol] + Nicotinate [periplasm] -> ADP [cytosol] + proton [cytosol] + Nicotinate [cytosol] + hydrogenphosphate [cytosol]

178. sodium transport out via proton antiport, periplasmatic
   proton [periplasm] + Sodium [cytosol] -> proton [cytosol] + Sodium [periplasm]

179. Nitrosochloramphenicol diffusion extracellular to periplasm
   Nitrosochloramphenicol [extracellular space] <-> Nitrosochloramphenicol [periplasm]

180. Nitrosochloramphenicol transport, reversible, hypothetical reaction, periplasmatic
   Nitrosochloramphenicol [periplasm] <-> Nitrosochloramphenicol [cytosol]

181. Transport of Ammonium ion, periplasmatic
   Ammonium [periplasm] <-> Ammonium [cytosol]

182. Ammonium diffusion extracellular to periplasm
   Ammonium [extracellular space] <-> Ammonium [periplasm]

183. Nitrite diffusion extracellular to periplasm
   Nitrite [extracellular space] <-> Nitrite [periplasm]

184. Nitrate diffusion extracellular to periplasm
   Nitrate [extracellular space] <-> Nitrate [periplasm]

185. nitrate transport in via proton symport, periplasmatic
   proton [periplasm] + Nitrate [periplasm] -> proton [cytosol] + Nitrate [cytosol]

186. nitrate transport in via nitrite antiport, periplasmatic
   Nitrite [cytosol] + Nitrate [periplasm] -> Nitrite [periplasm] + Nitrate [cytosol]

187. Nitric oxide diffusion extracellular to periplasm
   Nitric oxide [extracellular space] <-> Nitric oxide [periplasm]

188. Nitrazepam, Benzalin, Neozepam diffusion extracellular to periplasm
   Nitrazepam, Benzalin, Neozepam [extracellular space] <-> Nitrazepam, Benzalin, Neozepam [periplasm]

189. Nitrazepam transport, reversible, hypothetical reaction, periplasmatic
   Nitrazepam, Benzalin, Neozepam [periplasm] <-> Nitrazepam, Benzalin, Neozepam [cytosol]

190. O2 diffusion extracellular to periplasm
   O2 [extracellular space] <-> O2 [periplasm]

191. O2 Transport (Diffusion), periplasmatic
   O2 [periplasm] <-> O2 [cytosol]

192. Oxaloacetate diffusion extracellular to periplasm, EC 5.3.2.2
   Oxaloacetate [extracellular space] <-> Oxaloacetate [periplasm]

193. Oxaloacetate transport in via proton symport reversible, periplasmatic
   proton [periplasm] + Oxaloacetate [periplasm] <-> proton [cytosol] + Oxaloacetate [cytosol]

194. Ornithine diffusion extracellular to periplasm
   Ornithine [extracellular space] <-> Ornithine [periplasm]

195. putrescine/ornithine antiporter, periplasmatic
   Ornithine [cytosol] + Putrescine [periplasm] <-> Ornithine [periplasm] + Putrescine [cytosol]

196. Lead diffusion extracellular to periplasm
   Lead [extracellular space] <-> Lead [periplasm]

197. Lead (Pb+2) ABC transporter, periplasmatic
   ATP [cytosol] + Water [cytosol] + Lead [cytosol] -> ADP [cytosol] + proton [cytosol] + Lead [periplasm] + hydrogenphosphate [cytosol]

198. p-Cresol diffusion extracellular to periplasm
   p-Cresol [extracellular space] <-> p-Cresol [periplasm]

199. p-cresol transport via proton symport, periplasmatic
   proton [periplasm] + p-Cresol [periplasm] <-> proton [cytosol] + p-Cresol [cytosol]

200. L-phenylalanine diffusion extracellular to periplasm
   L-phenylalanine [extracellular space] <-> L-phenylalanine [periplasm]

201. Pimelate diffusion extracellular to periplasm
   Pimelate [extracellular space] <-> Pimelate [periplasm]

202. pimelate transport via diffusion, reversible, periplasmatic
   Pimelate [periplasm] <-> Pimelate [cytosol]

203. Transport of Orthophosphate, periplasmatic
   proton [periplasm] + hydrogenphosphate [periplasm] <-> proton [cytosol] + hydrogenphosphate [cytosol]

204. hydrogenphosphate diffusion extracellular to periplasm
   hydrogenphosphate [extracellular space] <-> hydrogenphosphate [periplasm]

205. (R)-Pantothenate diffusion extracellular to periplasm
   (R)-Pantothenate [extracellular space] <-> (R)-Pantothenate [periplasm]

206. Pantothenate sodium symporter, periplasmatic
   Sodium [periplasm] + (R)-Pantothenate [periplasm] -> Sodium [cytosol] + (R)-Pantothenate [cytosol]

207. Propionate transport via proton symport reversible, periplasmatic
   proton [cytosol] + Propionate [cytosol] <-> proton [periplasm] + Propionate [periplasm]

208. propionate diffusion extracellular to periplasm
   Propionate [extracellular space] <-> Propionate [periplasm]

209. Diphosphate export via proton symport, periplasmatic
   proton [cytosol] + Diphosphate [cytosol] -> proton [periplasm] + Diphosphate [periplasm]

210. Diphosphate diffusion extracellular to periplasm
   Diphosphate [extracellular space] <-> Diphosphate [periplasm]

211. L-proline diffusion extracellular to periplasm
   L-proline [extracellular space] <-> L-proline [periplasm]

212. proline transporter, periplasmatic
   Sodium [periplasm] + L-proline [periplasm] <-> Sodium [cytosol] + L-proline [cytosol]

213. Putrescine diffusion extracellular to periplasm
   Putrescine [extracellular space] <-> Putrescine [periplasm]

214. putrescine transport in via proton symport, periplasmatic
   proton [periplasm] + Putrescine [periplasm] -> proton [cytosol] + Putrescine [cytosol]

215. Pyridoxine diffusion extracellular to periplasm
   Pyridoxine [extracellular space] <-> Pyridoxine [periplasm]

216. Pyridoxine transport via ECF transporter, periplasmatic
   ATP [cytosol] + Water [cytosol] + Pyridoxine [periplasm] -> ADP [cytosol] + proton [cytosol] + hydrogenphosphate [cytosol] + Pyridoxine [cytosol]

217. Pyridoxal diffusion extracellular to periplasm
   Pyridoxal [extracellular space] <-> Pyridoxal [periplasm]

218. Transport of Pyridoxal , periplasmatic
   Pyridoxal [periplasm] <-> Pyridoxal [cytosol]

219. pyruvate diffusion extracellular to periplasm
   Pyruvate [extracellular space] <-> Pyruvate [periplasm]

220. D-ribose diffusion extracellular to periplasm
   D-ribose [extracellular space] <-> D-ribose [periplasm]

221. D-ribose transport via ABC system, periplasmatic, EC 3.6.3.17
   ATP [cytosol] + Water [cytosol] + D-ribose [periplasm] -> ADP [cytosol] + proton [cytosol] + hydrogenphosphate [cytosol] + D-ribose [cytosol]

222. D-ribose transport out via ABC system, periplasmatic
   ATP [cytosol] + Water [cytosol] + D-ribose [cytosol] -> ADP [cytosol] + proton [cytosol] + hydrogenphosphate [cytosol] + D-ribose [periplasm]

223. D-serine diffusion extracellular to periplasm
   D-serine [extracellular space] <-> D-serine [periplasm]

224. d_Serine transport via proton symport, periplasmatic
   proton [periplasm] + D-serine [periplasm] <-> proton [cytosol] + D-serine [cytosol]

225. L-serine diffusion extracellular to periplasm
   L-serine [extracellular space] <-> L-serine [periplasm]

226. L-serine reversible transport via proton symport, periplasmatic
   proton [periplasm] + L-serine [periplasm] <-> proton [cytosol] + L-serine [cytosol]

227. sulfate diffusion extracellular to periplasm
   sulfate [extracellular space] <-> sulfate [periplasm]

228. sulfate transport in via proton symport, periplasmatic
   proton [periplasm] + sulfate [periplasm] <-> proton [cytosol] + sulfate [cytosol]

229. Succinate diffusion extracellular to periplasm
   Succinate [extracellular space] <-> Succinate [periplasm]

230. succinate transport via proton symport, periplasmatic
   proton [periplasm] + Succinate [periplasm] <-> proton [cytosol] + Succinate [cytosol]

231. sulfoacetate diffusion extracellular to periplasm
   sulfoacetate [extracellular space] <-> sulfoacetate [periplasm]

232. sulfoacetate transport via ABC system, periplasmatic
   ATP [cytosol] + Water [cytosol] + sulfoacetate [periplasm] -> ADP [cytosol] + proton [cytosol] + hydrogenphosphate [cytosol] + sulfoacetate [cytosol]

233. Taurine diffusion extracellular to periplasm
   Taurine [extracellular space] <-> Taurine [periplasm]

234. taurine transport via ABC system, periplasmatic, EC 3.6.3.36
   ATP [cytosol] + Water [cytosol] + Taurine [periplasm] -> ADP [cytosol] + proton [cytosol] + hydrogenphosphate [cytosol] + Taurine [cytosol]

235. Thiamin diffusion extracellular to periplasm
   Thiamin [extracellular space] <-> Thiamin [periplasm]

236. thiamine transport via ABC system, periplasmatic
   ATP [cytosol] + Water [cytosol] + Thiamin [periplasm] -> ADP [cytosol] + proton [cytosol] + hydrogenphosphate [cytosol] + Thiamin [cytosol]

237. uracil diffusion extracellular to periplasm
   uracil [extracellular space] <-> uracil [periplasm]

238. uracil transport in via proton symport, periplasmatic
   proton [periplasm] + uracil [periplasm] -> proton [cytosol] + uracil [cytosol]

239. L-valine diffusion extracellular to periplasm
   L-valine [extracellular space] <-> L-valine [periplasm]

240. L-valine transport via ABC system, periplasmatic
   ATP [cytosol] + Water [cytosol] + L-valine [periplasm] -> ADP [cytosol] + proton [cytosol] + hydrogenphosphate [cytosol] + L-valine [cytosol]

241. L-valine reversible transport via proton symport, periplasmatic
   proton [periplasm] + L-valine [periplasm] <-> proton [cytosol] + L-valine [cytosol]

242. L-Valine Transport in via Sodium Symport, periplasmatic
   Sodium [periplasm] + L-valine [periplasm] -> Sodium [cytosol] + L-valine [cytosol]

243. Xanthine diffusion extracellular to periplasm
   Xanthine [extracellular space] <-> Xanthine [periplasm]

244. xanthine transport in via proton symport, periplasmatic
   proton [periplasm] + Xanthine [periplasm] <-> proton [cytosol] + Xanthine [cytosol]

245. Zinc diffusion extracellular to periplasm
   Zinc [extracellular space] <-> Zinc [periplasm]

246. zinc transport via ABC system, periplasmatic, EC 3.6.3.5
   ATP [cytosol] + Water [cytosol] + Zinc [periplasm] -> ADP [cytosol] + proton [cytosol] + hydrogenphosphate [cytosol] + Zinc [cytosol]

Subsystem: Transport, periplasmatic